GMP biosynthesis in Sporanaerobacter acetigenes DSM 13106

Class: Purine metabolism. Proteins placed by automatic annotation (unreviewed entries).

Sub-pathway: GMP from XMP (L-Gln route)
Step 1 of 1: GMP synthase (glutamine-hydrolyzing) (EC 6.3.5.2). Genes: guaA (SAMN02745180_00117, A0A1M5SC35)
  XMP + L-glutamine + ATP + H2O = GMP + L-glutamate + AMP + diphosphate + 2 H(+) [RHEA:11680]
